Tetrahydrofolate biosynthesis in Seohaeicola zhoushanensis

Class: Cofactor biosynthesis. Proteins placed by automatic annotation (unreviewed entries).

Sub-pathway: 7,8-dihydrofolate from 2-amino-4-hydroxy-6-hydroxymethyl-7,8-dihydropteridine diphosphate and 4-aminobenzoate
Step 1 of 2: dihydropteroate synthase (EC 2.5.1.15). Genes: GCM10017056_25770 (A0A8J3GXC1)
  (7,8-dihydropterin-6-yl)methyl diphosphate + 4-aminobenzoate = 7,8-dihydropteroate + diphosphate [RHEA:19949]
Step 2 of 2: tetrahydrofolate synthase (EC 6.3.2.17); dihydrofolate synthase (EC 6.3.2.12). Genes: folC (GCM10017056_24280, A0A8J3GY79)
  (6S)-5,6,7,8-tetrahydrofolyl-(gamma-L-Glu)(n) + L-glutamate + ATP = (6S)-5,6,7,8-tetrahydrofolyl-(gamma-L-Glu)(n+1) + ADP + phosphate + H(+) [RHEA:10580]
  7,8-dihydropteroate + L-glutamate + ATP = 7,8-dihydrofolate + ADP + phosphate + H(+) [RHEA:23584]
  (6R)-5,10-methylenetetrahydrofolyl-(gamma-L-Glu)(n) + L-glutamate + ATP = (6R)-5,10-methylenetetrahydrofolyl-(gamma-L-Glu)(n+1) + ADP + phosphate + H(+) [RHEA:51912]
  10-formyltetrahydrofolyl-(gamma-L-Glu)(n) + L-glutamate + ATP = 10-formyltetrahydrofolyl-(gamma-L-Glu)(n+1) + ADP + phosphate + H(+) [RHEA:51904]

Not placed at a step:
Other members. Genes: FolK (GCM10017056_31240, A0A8J3H048)
